Organism: Micromonospora wenchangensis. Proteins placed by automatic annotation (unreviewed entries).

Sub-pathway: IMP from hypoxanthine
Step 1 of 1: hypoxanthine phosphoribosyltransferase (EC 2.4.2.8). Genes: B5D80_11735 (A0A246RNF1)
  GMP + diphosphate = guanine + 5-phospho-alpha-D-ribose 1-diphosphate [RHEA:25424]
  IMP + diphosphate = hypoxanthine + 5-phospho-alpha-D-ribose 1-diphosphate [RHEA:17973]

Pathway: IMP biosynthesis via salvage pathway (purine metabolism) in Micromonospora wenchangensis.
